Organism: Arthrobacter ulcerisalmonis. Proteins placed by automatic annotation (unreviewed entries).

Other members. Genes: pafA (PSET11_02772, A0A3P5X946)

Pathway: protein pupylation (protein modification) in Arthrobacter ulcerisalmonis.
